Pentose phosphate pathway in Perca fluviatilis

Class: Carbohydrate degradation. Proteins placed by automatic annotation (unreviewed entries).

Sub-pathway: D-glyceraldehyde 3-phosphate and beta-D-fructose 6-phosphate from D-ribose 5-phosphate and D-xylulose 5-phosphate (non-oxidative stage)
Step 2 of 3: transaldolase (EC 2.2.1.2). Genes: PFLUV_G00029330 (A0A6A5FEC9)
  D-sedoheptulose 7-phosphate + D-glyceraldehyde 3-phosphate = D-erythrose 4-phosphate + beta-D-fructose 6-phosphate [RHEA:17053]

Sub-pathway: D-ribulose 5-phosphate from D-glucose 6-phosphate (oxidative stage)
Step 1 of 3: glucose-6-phosphate dehydrogenase (NADP(+)) (EC 1.1.1.49); glucose-6-phosphate dehydrogenase [NAD(P)(+)] (EC 1.1.1.363). Genes: PFLUV_G00059020 (A0A6A5EMP0), PFLUV_G00056070 (A0A6A5FGT2)
  D-glucose 6-phosphate + NADP(+) = 6-phospho-D-glucono-1,5-lactone + NADPH + H(+) [RHEA:15841]
Step 2 of 3: 6-phosphogluconolactonase (EC 3.1.1.31). Genes: PFLUV_G00178050 (A0A6A5EYP0)
  6-phospho-D-glucono-1,5-lactone + H2O = 6-phospho-D-gluconate + H(+) [RHEA:12556]
Step 3 of 3: phosphogluconate dehydrogenase (NADP(+)-dependent, decarboxylating) (EC 1.1.1.44). Genes: PFLUV_G00059950 (A0A6A5FJH7)
  6-phospho-D-gluconate + NADP(+) = D-ribulose 5-phosphate + CO2 + NADPH [RHEA:10116]

Not placed at a step:
Other members. Genes: PFLUV_G00229090 (A0A6A5E6Z2), PFLUV_G00045830 (A0A6A5FI69)
